KBase model GCF_000316665.1: Biotin metabolism
Organism: Rivularia sp. PCC 7116
3 reactions and 6 genes.
The model file names no subsystems; reactions are grouped by the subsystem or pathway that their identifiers have in BiGG, VMH, KEGG or MetaCyc, so a group may be only a fragment of its pathway.

- L-Alanine + H+ + Pimeloyl-CoA -> CoA + CO2 + 8-Amino-7-oxononanoate in the cytosol. 6-Carboxyhexanoyl-CoA:L-alanine C-carboxyhexanoyltransferase (decarboxylating) (EC 2.3.1.47), encoded by RIV7116_RS29480 and RIV7116_RS07910.
- S-Adenosyl-L-methionine + 8-Amino-7-oxononanoate <-> 7-8-Diaminononanoate + S-Adenosyl-4-methylthio-2-oxobutanoate in the cytosol. S-Adenosyl-L-methionine:8-amino-7-oxononanoate aminotransferase (EC 2.6.1.62), encoded by RIV7116_RS30800 and RIV7116_RS34285.
- ATP + CO2 + 7-8-Diaminononanoate -> ADP + Phosphate + 3 H+ + Dethiobiotin in the cytosol. 7,8-Diaminononanoate:carbon-dioxide cyclo-ligase (EC 6.3.3.3), encoded by RIV7116_RS01160 and RIV7116_RS31685.